# Lipid metabolism > lipid trafficking > endoplasmic reticulum-plastid lipid transfer > phospholipid transverse translocation

Organism: Schrenkiella parvula
Source: MapMan bin assignment (PLAZA 5.0)

Lipid metabolism > lipid trafficking > endoplasmic reticulum-plastid lipid transfer > phospholipid transverse translocation > ALA-ALIS flippase complex (18):
- Sp2g14890
- Sp5g27760
- Sp2g16930
- Sp1g41860
- Sp2g11010
- Sp5g34500
- Sp1g15640
- Sp1g11730
- Sp6g37870
- Sp3g12140
- Sp2g09050
- Sp1g40710
- Sp1g09060
- Sp3g10900
- Sp1g22530
- SpUn0138_0010
- Sp5g23810
- Sp2g04750

Lipid metabolism > lipid trafficking > endoplasmic reticulum-plastid lipid transfer > phospholipid transverse translocation > phospholipid scramblase (1):
Sp3g23560

Identifier: 5.8.2.1
Parent bin: Lipid metabolism > lipid trafficking > endoplasmic reticulum-plastid lipid transfer
Child terms with annotated genes: Lipid metabolism > lipid trafficking > endoplasmic reticulum-plastid lipid transfer > phospholipid transverse translocation > ALA-ALIS flippase complex (18); Lipid metabolism > lipid trafficking > endoplasmic reticulum-plastid lipid transfer > phospholipid transverse translocation > phospholipid scramblase (1)
